One subsystem of Gut microbiome atlas model msp_1777, a genome-scale metabolic model of unclassified Lachnospiraceae (metagenomic species pangenome msp_1777): 3 reactions.
The model file names no subsystems; reactions are grouped by the subsystem or pathway that their identifiers have in BiGG, VMH, KEGG or MetaCyc, so a group may be only a fragment of its pathway.

reaction | equation | compartment | EC | gene rule | PMID
rxn07680 | NADH + H+ + 3-Oxo-OPC8-CoA => NAD + 3-Hydroxy-OPC8-CoA | cytosol | 1.1.1.35, 1.1.1.211 | - | -
rxn07684 | NADH + H+ + 3-Oxo-OPC6-CoA => NAD + 3-Hydroxy-OPC6-CoA | cytosol | 1.1.1.35, 1.1.1.211 | - | -
rxn07688 | NADH + H+ + 3-Oxo-OPC4-CoA => NAD + 3-Hydroxy-OPC4-CoA | cytosol | 1.1.1.35, 1.1.1.211 | - | -

Subsystem: alpha-Linolenic acid metabolism